Mureine biosynthesis in Phormidium yuhuli AB48

Genome GCF_023983615.1 (Cyanobacteriota); 11 of 11 orthologous groups present.

- MurA, UDP-N-acetylglucosamine enolpyruvyl transferase (COG0766; EC 2.5.1.7): NEA10_RS06665 (WP_252664554.1, 442 aa)
- MurB, UDP-N-acetylmuramate dehydrogenase (COG0812; 1.3.1.98): NEA10_RS09720 (WP_309494869.1, 325 aa)
- MurC, UDP-N-acetylmuramate-alanine ligase (COG0773; EC 6.3.2.8): NEA10_RS09725 (WP_252665145.1, 502 aa)
- MurD, UDP-N-acetylmuramoylalanine-D-glutamate ligase (COG0771; EC 6.3.2.9): NEA10_RS16615 (WP_252662472.1, 449 aa)
- MurE, UDP-N-acetylmuramyl tripeptide synthase (COG0769; EC 6.3.2.13): NEA10_RS00425 (WP_252663273.1, 499 aa), NEA10_RS18145 (WP_252662743.1, 875 aa)
- MurF, UDP-N-acetylmuramyl pentapeptide synthase (COG0770; EC 6.3.2.10): NEA10_RS19590 (WP_252663024.1, 451 aa)
- Rfe, UDP-N-acetylmuramyl pentapeptide phosphotransferase/UDP-N-acetylglucosamine-1-phosphate transferase (COG0472; EC 2.7.8.13): NEA10_RS00570 (WP_252663300.1, 375 aa), NEA10_RS10420 (WP_252665334.1, 353 aa)
- MurG, UDP-N-acetylglucosamine:LPS N-acetylglucosamine transferase (COG0707; EC 2.4.1.227): NEA10_RS00635 (WP_252663312.1, 364 aa)
- MurI, Glutamate racemase (COG0796; EC 5.1.1.3): NEA10_RS18485 (WP_252662807.1, 290 aa)
- DdlA, D-alanine-D-alanine ligase (COG1181; EC 6.3.2.4): NEA10_RS07185 (WP_252664648.1, 353 aa), NEA10_RS11500 (WP_252660156.1, 385 aa), NEA10_RS18145 (WP_252662743.1, 875 aa)
- Alr, Alanine racemase (COG0787; EC 5.1.1.1): NEA10_RS12540 (WP_252660750.1, 395 aa)
